# Cobalamin transport and metabolism - Candidatus Marifrigoribacter sp. Uisw_064
KEGG pathway maui04980
Organism: Candidatus Marifrigoribacter sp. Uisw_064 (Prokaryotes > Bacteria > Bacteroidota > Marifrigoribacter)
Derived from the reference map by orthology, which does not show that the pathway is active here.
Only part of this genome's gene assignments is listed here.
Class: Organismal Systems > Digestive system

Interactions and regulation (reference wiring, genes placed by orthology):
* Cobamide coenzyme activates scpA.

Genes:
* scpA (ABXT64_01655): methylmalonyl-CoA mutase [K01847; EC 5.4.99.2]
